Peptidoglycan biosynthesis I

Organism: Citrullus lanatus
Source: Plant Reactome R-CLA-1119436

Inferred computationally, by protein orthology, from the curated rice pathway; names of forms and residue numbers follow that pathway's proteins.

Part of: Carbohydrate metabolism

Steps, following the curated links (steps without a link are placed after those that make their inputs):

Step 1. UDP-N-acetylmuramoylalanine--D-glutamate ligase
Reaction: UDP-N-acetylmuramoyl-L-alanine + D-Glu + ATP -> UDP-N-acetylmuramoyl-L-alanyl-D-glutamate + Pi + ADP
Compartment: cytosol
Catalyst: Cla011439, UDP-N-acetylmuramoylalanine-D-glutamate ligase activity (EC 6.3.2.9)
Where:
  D-Glu = D-glutamic acid
  UDP-N-acetylmuramoyl-L-alanyl-D-glutamate = UDP-N-acetylmuramoyl-L-alanyl-D-glutamic acid
Next: step 2

Step 2. UDP-N-acetylmuramoylalanyl-D-glutamate--2,6-diaminopimelate ligase
Reaction: UDP-N-acetylmuramoyl-L-alanyl-D-glutamate + meso-diaminopimelate + ATP -> UDP-N-acetylmuramoyl-L-alanyl-D-glutamyl-meso-2,6-diaminoheptanedioate + Pi + ADP
Compartment: cytosol
Catalyst: Cla011439, UDP-N-acetylmuramoylalanine-D-glutamate ligase activity (EC 6.3.2.9)
Where:
  meso-diaminopimelate = meso-2,6-diaminopimelic acid
  UDP-N-acetylmuramoyl-L-alanyl-D-glutamyl-meso-2,6-diaminoheptanedioate = UDP-N-acetylmuramoyl-L-alanyl-D-gamma-glutamyl-meso-2,6-diaminoheptanedioic acid
Next: step 4

Step 3. D-alanine--D-alanine ligase
Reaction: 2 D-Ala [cytosol] + ATP [cytosol] -> D-alanyl-D-alanine [cytoplasm] + Pi [cytosol] + ADP [cytosol]
Catalyst: Cla011995 [cytosol], D-alanine-D-alanine ligase activity (EC 6.3.2.4)
Where:
  D-Ala = D-alanine
Next: step 4

Step 4. UDP-N-acetylmuramoylalanyl-D-glutamyl-2,6-diaminopimelate--D-alanyl- D-alanine ligase
Reaction: UDP-N-acetylmuramoyl-L-alanyl-D-glutamyl-meso-2,6-diaminoheptanedioate [cytosol] + D-alanyl-D-alanine [cytoplasm] + ATP [cytosol] -> a UDP-N-acetylmuramoyl-pentapeptide [cytosol] + Pi [cytosol] + ADP [cytosol]
Catalyst: Cla011439 [cytosol], UDP-N-acetylmuramoylalanine-D-glutamate ligase activity (EC 6.3.2.9)

Step 5. UDP-N-acetylglucosamine 1-carboxyvinyltransferase
Reaction: UDP-GlcNAc + PEP -> UDP-GlcNAc-enolpyruvate + Pi
Compartment: cytosol
Catalyst: UDP-N-acetylglucosamine 1-carboxyvinyltransferase., UDP-N-acetylglucosamine 1-carboxyvinyltransferase activity (EC 2.5.1.7)
Where:
  UDP-GlcNAc = UDP-N-acetyl-alpha-D-glucosamine(2-)
  PEP = phosphonatoenolpyruvate
  UDP-GlcNAc-enolpyruvate = UDP-N-acetyl-3-O-(1-carboxyvinyl)-D-glucosamine
  UDP-N-acetylglucosamine 1-carboxyvinyltransferase. = any of Cla005251, Cla008823

Participating genes (4): Cla005251, Cla008823, Cla011439, Cla011995